UDP-alpha-D-glucuronate biosynthesis in Saezia sanguinis

Class: Nucleotide-sugar biosynthesis. Proteins placed by automatic annotation (unreviewed entries).

Sub-pathway: UDP-alpha-D-glucuronate from UDP-alpha-D-glucose
Step 1 of 1: UDP-glucose 6-dehydrogenase (EC 1.1.1.22). Genes: tuaD (CUZ56_02694, A0A433SA39)
  UDP-alpha-D-glucose + 2 NAD(+) + H2O = UDP-alpha-D-glucuronate + 2 NADH + 3 H(+) [RHEA:23596]
